diacylglycerol and triacylglycerol biosynthesis

Organism: Ostreococcus lucimarinus
Source: OlucimarinusCyc enzyme list, placed on PMN pathways by enzyme name (computationally predicted pathway/genome database)

Identifier: TRIGLSYN-PWY
Synonyms: triglyceride biosynthesis; Kennedy pathway; TAG biosynthesis
Pathway class: Fatty Acid and Lipid Biosynthesis
Linked pathways: a triacyl-sn-glycerol -> triacylglycerol degradation
Evidence in the reference record: experimental
References: PMID 22910056, 16135509, 2542283, 19150427

Summary (from the reference record of this pathway):
Triacylglycerol (TAG) is the major lipid reserve in plants and animals. The assembly of TAG occurs in the endoplasmic reticulum (ER). Four consecutive reactions are catalyzed by ER membrane bound enzymes. The two intermediates, phosphatidate and 1,2-diacylglycerol, are also substrates for the synthesis of membrane lipids glycosylglycerides and phosphoglycerides. Thus, the last step in the pathway, catalyzed by diacylglycerol acyltransferase, is the only dedicated step in triacylglycerol synthesis. The traditional Kennedy pathway does not include the reaction (EC 2.3.1.158, phospholipid:diacylglycerol acyltransferase, PDAT) where phospholipid is utilized as the acyl donor in TAG formation. The role of the PDAT route in TAG biosynthesis was clearly shown in yeast[PMID 10829075]. PDAT activity in plants was demonstrated in a few oil seed plants including caster bean[PMID 10829075]. The caster bean seeds have a high content of ricinoleat in the seed oil. Ricinoleat and other unusual fatty acids are modified from acyl groups linked to phospholipids, and transferred to TAG afterwards. PDAT was proposed playing an important role in the last step. However, the contribution of PDAT to TAG biosynthesis in other plants is not clear. Overexpressing or knockout of the Arabidopsis PDAT had no effect on TAG biosynthesis[PMID 15247387, 15907694]. The constitution of different species of saturated and unsaturated fatty acids at the sn-1, sn-2, and sn-3 positions of the glycerol backbone varies among different plants, and is determined by substrate specificities of the three acyltransferases involved in this pathway. The composition of distinct fatty acids in TAG determines the quality and property of lipids of different plants, and also contributes to cold temperature sensitivity of different plants.

Reactions in order:
1. an acyl-CoA + sn-glycerol 3-phosphate => a 2-lysophosphatidate + coenzyme A (EC 2.3.1.15; RXN-1381)
   enzyme: acyl-CoA:sn-glycerol-3-phosphate 1-O-acyltransferase, encoded by GENEWISE_EXT.C_CHR_160282, EUGENE.0200010222, EUGENE1.1.0200012220
2. an acyl-CoA + a 2-lysophosphatidate => a phosphatidate + coenzyme A (EC 2.3.1.51; RXN-1623)
   enzyme: acyl-CoA:1-acyl-sn-glycerol-3-phosphate 2-O-acyltransferase, encoded by EUGENE.1400010375, EUGENE.0700010341
3. H2O + a phosphatidate => phosphate + a 1,2-diacyl-sn-glycerol (EC 3.1.3.4; PHOSPHATIDATE-PHOSPHATASE-RXN)
   enzyme: phosphatidate phosphatase, encoded by C_CHR_10000027, FGENESH1_PM.C_CHR_70013
   follows step 4
4. CTP + a 1,2-diacyl-sn-glycerol => CDP + a phosphatidate + H+ (EC 2.7.1.174; RXN-12959)
   no enzyme is linked to this step in the database
5. 2 1,2-diacyl-sn-glycerol <=> a triacyl-sn-glycerol + a 2-acylglycerol (EC 2.3.1; RXN-12383)
   no enzyme is linked to this step in the database
   follows step 3
6. a phosphatidylcholine + a 1,2-diacyl-sn-glycerol => a triacyl-sn-glycerol + a 2-lysophosphatidylcholine (EC 2.3.1.158; RXN-1641)
   enzyme: Phospholipid:diacylglycerol acyltransferase, encoded by GWEUK.9.94.1
   follows step 3
7. a 1,2-diacyl-sn-glycerol + an acyl-CoA => a triacyl-sn-glycerol + coenzyme A (EC 2.3.1.20; DIACYLGLYCEROL-O-ACYLTRANSFERASE-RXN)
   enzyme: acyl-CoA:diacylglycerol acyltransferase, encoded by EUGENE.1200010135, FGENESH1_PG.C_CHR_8000176, EUGENE.1500010069, C_CHR_9000071, FGENESH1_PM.C_CHR_13000021
   follows step 3

Genes (13): GENEWISE_EXT.C_CHR_160282, EUGENE.0200010222, EUGENE1.1.0200012220, EUGENE.1400010375, EUGENE.0700010341, C_CHR_10000027, FGENESH1_PM.C_CHR_70013, GWEUK.9.94.1, EUGENE.1200010135, FGENESH1_PG.C_CHR_8000176, EUGENE.1500010069, C_CHR_9000071, FGENESH1_PM.C_CHR_13000021
